Organism: Aquibacillus halophilus. Proteins placed by automatic annotation (unreviewed entries).

Sub-pathway: dimethylallyl diphosphate from (2E)-4-hydroxy-3-methylbutenyl diphosphate
Step 1 of 1: 4-hydroxy-3-methylbut-2-enyl diphosphate reductase (EC 1.17.7.4). Genes: ispH (GH741_10430, A0A6A8DHB7)
  dimethylallyl diphosphate + 2 oxidized [2Fe-2S]-[ferredoxin] + H2O = (2E)-4-hydroxy-3-methylbut-2-enyl diphosphate + 2 reduced [2Fe-2S]-[ferredoxin] + 2 H(+) [RHEA:24825]
  isopentenyl diphosphate + 2 oxidized [2Fe-2S]-[ferredoxin] + H2O = (2E)-4-hydroxy-3-methylbut-2-enyl diphosphate + 2 reduced [2Fe-2S]-[ferredoxin] + 2 H(+) [RHEA:24488]

Pathway: dimethylallyl diphosphate biosynthesis (isoprenoid biosynthesis) in Aquibacillus halophilus.
